# Ribosome - Natronoglycomyces albus
KEGG pathway nav03010
Organism: Natronoglycomyces albus (Prokaryotes > Bacteria > Actinomycetota > Natronoglycomyces)
Genes are placed on KEGG's reference pathway by orthology. The organism may not use every step.
Class: Genetic Information Processing > Translation

[Genes]
- JQS30_01275: 16S ribosomal RNA [K01977]
- JQS30_07480: 16S ribosomal RNA [K01977]
- JQS30_11960: 16S ribosomal RNA [K01977]
- JQS30_01280: 23S ribosomal RNA [K01980]
- JQS30_07485: 23S ribosomal RNA [K01980]
- JQS30_11955: 23S ribosomal RNA [K01980]
- rrf (JQS30_01285): 5S ribosomal RNA [K01985]
- rrf (JQS30_07490): 5S ribosomal RNA [K01985]
- rrf (JQS30_11950): 5S ribosomal RNA [K01985]
- rpsA (JQS30_08895): 30S ribosomal protein S1 [K02945]
- rpsB (JQS30_04720): 30S ribosomal protein S2 [K02967]
- rpsC (JQS30_12230): 30S ribosomal protein S3 [K02982]
- rpsD (JQS30_04130): 30S ribosomal protein S4 [K02986]
- rpsD (JQS30_04155): 30S ribosomal protein S4 [K02986]
- rpsE (JQS30_12175): 30S ribosomal protein S5 [K02988]
- rpsF (JQS30_16425): 30S ribosomal protein S6 [K02990]
- rpsG (JQS30_12280): 30S ribosomal protein S7 [K02992]
- rpsH (JQS30_12190): 30S ribosomal protein S8 [K02994]
- rpsI (JQS30_04245): 30S ribosomal protein S9 [K02996]
- rpsJ (JQS30_12265): 30S ribosomal protein S10 [K02946]
- rpsK (JQS30_04150): 30S ribosomal protein S11 [K02948]
- JQS30_12285: 30S ribosomal protein S12 [K02950]
- rpsM (JQS30_04145): 30S ribosomal protein S13 [K02952]
- rpsN (JQS30_11430): 30S ribosomal protein S14 [K02954]
- JQS30_12195: type Z 30S ribosomal protein S14 [K02954]
- rpsO (JQS30_10980): 30S ribosomal protein S15 [K02956]
- rpsP (JQS30_04650): 30S ribosomal protein S16 [K02959]
- rpsQ (JQS30_12215): 30S ribosomal protein S17 [K02961]
- JQS30_16435: 30S ribosomal protein S18 [K02963]
- rpsS (JQS30_12240): 30S ribosomal protein S19 [K02965]
- rpsT (JQS30_11885): 30S ribosomal protein S20 [K02968]
- rplA (JQS30_12320): 50S ribosomal protein L1 [K02863]
- rplB (JQS30_12245): 50S ribosomal protein L2 [K02886]
- rplC (JQS30_12260): 50S ribosomal protein L3 [K02906]
- rplD (JQS30_12255): 50S ribosomal protein L4 [K02926]
- rplE (JQS30_12200): 50S ribosomal protein L5 [K02931]
- rplF (JQS30_12185): 50S ribosomal protein L6 [K02933]
- rplI (JQS30_16440): 50S ribosomal protein L9 [K02939]
- rplJ (JQS30_12315): 50S ribosomal protein L10 [K02864]
- rplK (JQS30_12325): 50S ribosomal protein L11 [K02867]
- rplL (JQS30_12310): 50S ribosomal protein L7/L12 [K02935]
- rplM (JQS30_04240): 50S ribosomal protein L13 [K02871]
- rplN (JQS30_12210): 50S ribosomal protein L14 [K02874]
- rplO (JQS30_12165): 50S ribosomal protein L15 [K02876]
- rplP (JQS30_12225): 50S ribosomal protein L16 [K02878]
- rplQ (JQS30_04165): 50S ribosomal protein L17 [K02879]
- rplR (JQS30_12180): 50S ribosomal protein L18 [K02881]
- rplS (JQS30_04670): 50S ribosomal protein L19 [K02884]
- rplT (JQS30_09895): 50S ribosomal protein L20 [K02887]
- rplU (JQS30_03610): 50S ribosomal protein L21 [K02888]
- rplV (JQS30_12235): 50S ribosomal protein L22 [K02890]
- rplW (JQS30_12250): 50S ribosomal protein L23 [K02892]
- rplX (JQS30_12205): 50S ribosomal protein L24 [K02895]
- JQS30_04290: 50S ribosomal protein L25/general stress protein Ctc [K02897]
- rpmA (JQS30_03615): 50S ribosomal protein L27 [K02899]
- JQS30_04525: 50S ribosomal protein L28 [K02902]
- rpmB (JQS30_11420): 50S ribosomal protein L28 [K02902]
- JQS30_12220: 50S ribosomal protein L29 [K02904]
- rpmD (JQS30_12170): 50S ribosomal protein L30 [K02907]
- rpmE (JQS30_04375): 50S ribosomal protein L31 [K02909]
- JQS30_11410: type B 50S ribosomal protein L31 [K02909]
- rpmF (JQS30_00820): 50S ribosomal protein L32 [K02911]
- rpmF (JQS30_04565): 50S ribosomal protein L32 [K02911]
- rpmG (JQS30_11425): 50S ribosomal protein L33 [K02913]
- rpmG (JQS30_13340): 50S ribosomal protein L33 [K02913]
- rpmH (JQS30_16785): 50S ribosomal protein L34 [K02914]
- rpmI (JQS30_09900): 50S ribosomal protein L35 [K02916]
- ykgO (JQS30_02140): type B 50S ribosomal protein L36 [K02919]
- rpmJ (JQS30_04140): 50S ribosomal protein L36 [K02919]
